Pathway: Choline metabolism in cancer - Muntiacus reevesi (Reeves' muntjac)
KEGG pathway mree05231
Organism: Muntiacus reevesi (Reeves' muntjac) (Eukaryotes > Animals > Mammals > Artiodactyla)
Derived from the reference map by orthology, which does not show that the pathway is active here.
Class: Human Diseases > Cancer: overview

## Interactions and regulation (reference wiring, genes placed by orthology)
* Key: -> activation, -| inhibition, => induced expression, =| repressed expression, --- binding, -+- dissociation, ..> indirect effect, -/- lost interaction, ... state change.
* EGF group (EGF, PDGFA, PDGFB, PDGFC, PDGFD) -> EGFR/PDGFRA/PDGFRB
* EGFR/PDGFRA/PDGFRB -> GRB2; PIK3CD group (PIK3CD, PIK3CB, PIK3CA, PIK3R1, PIK3R3, PIK3R2)
* GRB2 -> SOS1/SOS2
* SOS1/SOS2 -> HRAS/KRAS/NRAS
* HRAS/KRAS/NRAS -> RAF1; RALGDS
* HRAS/KRAS/NRAS -> PLD2/PLD1; PLCG1 (indirect effect)
* RAF1 -> PLD2/PLD1; CHKB/CHKA (indirect effect)
* RAF1 -> MAP2K1/MAP2K2 (phosphorylation)
* MAP2K1/MAP2K2 -> MAPK1/MAPK3 (phosphorylation)
* MAPK1/MAPK3 -| PCYT1B/PCYT1A (phosphorylation)
* MAPK1/MAPK3 => PLA2G4A group (PLA2G4A, PLA2G4F, PLA2G4B, PLA2G4D, PLA2G4E)
* RALGDS -> MAPK10/MAPK9/MAPK8
* RALGDS -> PLD2/PLD1; CHKB/CHKA (indirect effect)
* MAPK10/MAPK9/MAPK8 -| PCYT1B/PCYT1A (phosphorylation)
* MAPK10/MAPK9/MAPK8 => PLA2G4A group
* PIK3CD group -> Phosphatidylinositol-3,4,5-trisphosphate
* PIK3CD group -> CHKB/CHKA; PLD2/PLD1 (indirect effect)
* Phosphatidylinositol-3,4,5-trisphosphate -> PDPK1
* PDPK1 -> AKT1/AKT2/AKT3
* AKT1/AKT2/AKT3 -| TSC1/TSC2 (phosphorylation)
* RHEB -> MTOR
* MTOR -> RPS6KB1/RPS6KB2 (phosphorylation)
* MTOR -| EIF4EBP1 (phosphorylation)
* SP1 -> SLC5A7 group (SLC5A7, SLC44A4, SLC44A2, SLC44A5, SLC44A3, SLC22A1, SLC22A2, SLC22A3, SLC22A5, SLC22A4) (indirect effect)
* HIF1A -> CHKB/CHKA (indirect effect)
* Phosphatidate -> RAF1; MTOR; PIP5K1A/PIP5K1B/PIP5K1C; RAC1/RAC2/RAC3
* RAC1/RAC2/RAC3 -> WASF1/WASF2/WASF3 (indirect effect)
* PIP5K1A/PIP5K1B/PIP5K1C -> WAS (indirect effect)
* JUN/FOS -> CHKB/CHKA (indirect effect)
* SP1 -> PLD2/PLD1 (indirect effect)
* SP1 -> PCYT1B/PCYT1A (indirect effect)
* Diacylglycerol -> PRKCA/PRKCB/PRKCG

## Genes
* PIP5K1A (136145751): 1-phosphatidylinositol-4-phosphate 5-kinase [K00889; EC 2.7.1.68]
* PIP5K1B (136148597): 1-phosphatidylinositol-4-phosphate 5-kinase [K00889; EC 2.7.1.68]
* PIP5K1C (136155865): 1-phosphatidylinositol-4-phosphate 5-kinase [K00889; EC 2.7.1.68]
* DGKH (136144230): diacylglycerol kinase (ATP) [K00901; EC 2.7.1.107]
* DGKE (136149292): diacylglycerol kinase (ATP) [K00901; EC 2.7.1.107]
* DGKQ (136152667): diacylglycerol kinase (ATP) [K00901; EC 2.7.1.107]
* DGKK (136153523): diacylglycerol kinase (ATP) [K00901; EC 2.7.1.107]
* DGKD (136154799): diacylglycerol kinase (ATP) [K00901; EC 2.7.1.107]
* DGKA (136167360): diacylglycerol kinase (ATP) [K00901; EC 2.7.1.107]
* DGKI (136170534): diacylglycerol kinase (ATP) [K00901; EC 2.7.1.107]
* DGKB (136170801): diacylglycerol kinase (ATP) [K00901; EC 2.7.1.107]
* DGKG (136173052): diacylglycerol kinase (ATP) [K00901; EC 2.7.1.107]
* DGKZ (136176064): diacylglycerol kinase (ATP) [K00901; EC 2.7.1.107]
* PIK3CD (136168397): phosphatidylinositol-4,5-bisphosphate 3-kinase catalytic subunit alpha/beta/delta [K00922; EC 2.7.1.153]
* PIK3CB (136173277): phosphatidylinositol-4,5-bisphosphate 3-kinase catalytic subunit alpha/beta/delta [K00922; EC 2.7.1.153]
* PIK3CA (136173768): phosphatidylinositol-4,5-bisphosphate 3-kinase catalytic subunit alpha/beta/delta [K00922; EC 2.7.1.153]
* PCYT1B (136153412): choline-phosphate cytidylyltransferase [K00968; EC 2.7.7.15]
* PCYT1A (136173007): choline-phosphate cytidylyltransferase [K00968; EC 2.7.7.15]
* CHPT1 (136169758): diacylglycerol cholinephosphotransferase [K00994; EC 2.7.8.2]
* PLPP1 (136146740): phospholipid phosphatase [K01080; EC 3.1.3.4, 3.1.3.113, 3.1.3.114, 3.1.3.115]
* PLPP3 (136151179): phospholipid phosphatase [K01080; EC 3.1.3.4, 3.1.3.113, 3.1.3.114, 3.1.3.115]
* PLPP2 (136156038): phospholipid phosphatase [K01080; EC 3.1.3.4, 3.1.3.113, 3.1.3.114, 3.1.3.115]
* 136156872: phospholipid phosphatase [K01080; EC 3.1.3.4, 3.1.3.113, 3.1.3.114, 3.1.3.115]
* PLD2 (136149279): phospholipase D1/2 [K01115; EC 3.1.4.4]
* PLD1 (136173751): phospholipase D1/2 [K01115; EC 3.1.4.4]
* PLCG1 (136159600): phosphatidylinositol phospholipase C, gamma-1 [K01116; EC 3.1.4.11]
* PIK3R1 (136146704): phosphoinositide-3-kinase regulatory subunit alpha/beta/delta [K02649]
* PIK3R3 (136152603): phosphoinositide-3-kinase regulatory subunit alpha/beta/delta [K02649]
* PIK3R2 (136155561): phosphoinositide-3-kinase regulatory subunit alpha/beta/delta [K02649]
* PRKCA (136150080): classical protein kinase C alpha type [K02677; EC 2.7.11.13]
* HRAS (136168910): (RefSeq) GTPase HRas isoform X1 [K02833]
* SOS1 (136164449): son of sevenless [K03099]
* SOS2 (136171844): son of sevenless [K03099]
* EGF (136147868): epidermal growth factor [K04357]
* PDGFA (136160241): platelet-derived growth factor subunit A [K04359]
* EGFR (136166522): (RefSeq) epidermal growth factor receptor [K04361; EC 2.7.10.1]
* PDGFRA (136152653): platelet-derived growth factor receptor alpha [K04363; EC 2.7.10.1]
* GRB2 (136149081): growth factor receptor-bound protein 2 [K04364]
* RAF1 (136166927): RAF proto-oncogene serine/threonine-protein kinase [K04366; EC 2.7.11.1]
* MAP2K1 (136172493): mitogen-activated protein kinase kinase 1 [K04368; EC 2.7.12.2]
* MAP2K2 (136155856): mitogen-activated protein kinase kinase 2 [K04369; EC 2.7.12.2]
* MAPK1 (136145840): (RefSeq) mitogen-activated protein kinase 1 isoform X1 [K04371; EC 2.7.11.24]
* MAPK3 (136160648): (RefSeq) mitogen-activated protein kinase 3 [K04371; EC 2.7.11.24]
* FOS (136172015): proto-oncogene protein c-fos [K04379]
* RAC1 (136160297): (RefSeq) ras-related C3 botulinum toxin substrate 1 isoform X1 [K04392]
* MAPK10 (136152807): mitogen-activated protein kinase 8/9/10 (c-Jun N-terminal kinase) [K04440; EC 2.7.11.24]
* MAPK9 (136155485): mitogen-activated protein kinase 8/9/10 (c-Jun N-terminal kinase) [K04440; EC 2.7.11.24]
* MAPK8 (136159918): mitogen-activated protein kinase 8/9/10 (c-Jun N-terminal kinase) [K04440; EC 2.7.11.24]
* JUN (136151139): transcription factor AP-1 [K04448]
* AKT1 (136147120): RAC serine/threonine-protein kinase [K04456; EC 2.7.11.1]
* AKT2 (136161334): RAC serine/threonine-protein kinase [K04456; EC 2.7.11.1]
* AKT3 (136168320): RAC serine/threonine-protein kinase [K04456; EC 2.7.11.1]
* SP1 (136167091): transcription factor Sp1 [K04684]
* RPS6KB1 (136149127): ribosomal protein S6 kinase beta [K04688; EC 2.7.11.1]
* RPS6KB2 (136169799): ribosomal protein S6 kinase beta [K04688; EC 2.7.11.1]
* PDGFRB (136156275): platelet-derived growth factor receptor beta [K05089; EC 2.7.10.1]
* PDGFC (136145406): platelet derived growth factor C/D [K05450]
* PDGFD (136174969): platelet derived growth factor C/D [K05450]
* WAS (136153518): Wiskott-Aldrich syndrome protein [K05747]
* WASF2 (136164756): WAS protein family, member 2 [K05748]
* WASF1 (136150676): WAS protein family, member 1 [K05753]
* WASF3 (136144303): WAS protein family, member 3 [K06083]
* PDPK1 (136160449): 3-phosphoinositide dependent protein kinase-1 [K06276; EC 2.7.11.1]
* MTOR (136168380): serine/threonine-protein kinase mTOR [K07203; EC 2.7.11.1]
* EIF4EBP1 (136176732): eukaryotic translation initiation factor 4E binding protein 1 [K07205]
* TSC1 (136163670): tuberous sclerosis 1 [K07206]
* TSC2 (136160433): tuberous sclerosis 2 [K07207]
* RHEB (136170899): Ras homolog enriched in brain [K07208]
* KRAS (136171512): GTPase KRas [K07827]
* NRAS (136147215): (RefSeq) GTPase NRas [K07828]
* RAC2 (136159400): Ras-related C3 botulinum toxin substrate 2 [K07860]
* RAC3 (136150285): Ras-related C3 botulinum toxin substrate 3 [K07861]
* SLC22A1 (136165102): MFS transporter, OCT family, solute carrier family 22 (organic cation transporter), member 1 [K08198]
* SLC22A2 (136165088): MFS transporter, OCT family, solute carrier family 22 (organic cation transporter), member 2 [K08199]
* SLC22A3 (136163293): MFS transporter, OCT family, solute carrier family 22 (organic cation transporter), member 3 [K08200]
* SLC22A5 (136155916): MFS transporter, OCT family, solute carrier family 22 (organic cation transporter), member 4/5/21 [K08202]
* SLC22A4 (136155917): MFS transporter, OCT family, solute carrier family 22 (organic cation transporter), member 4/5/21 [K08202]
* HIF1A (136171936): hypoxia-inducible factor 1 alpha [K08268]
* RALGDS (136163668): ral guanine nucleotide dissociation stimulator [K08732]
* CHKB (136160645): choline/ethanolamine kinase [K14156; EC 2.7.1.32, 2.7.1.82]
* CHKA (136169811): choline/ethanolamine kinase [K14156; EC 2.7.1.32, 2.7.1.82]
* SLC5A7 (136162888): solute carrier family 5 (high affinity choline transporter), member 7 [K14387]
* SLC44A3 (136148658): solute carrier family 44 (choline transporter-like protein), member 3 [K15282]
* SLC44A4 (136151756): (RefSeq) choline transporter-like protein 4 [K15377]
* SLC44A2 (136155736): (RefSeq) choline transporter-like protein 2 isoform X1 [K15377]
* SLC44A5 (136163725): (RefSeq) choline transporter-like protein 5 [K15377]
* PLA2G4A (136169449): cytosolic phospholipase A2 [K16342; EC 3.1.1.4]
* PLA2G4F (136171591): cytosolic phospholipase A2 [K16342; EC 3.1.1.4]
* PLA2G4B (136171701): cytosolic phospholipase A2 [K16342; EC 3.1.1.4]
* PLA2G4D (136172223): cytosolic phospholipase A2 [K16342; EC 3.1.1.4]
* PLA2G4E (136172613): cytosolic phospholipase A2 [K16342; EC 3.1.1.4]
* PDGFB (136174196): platelet-derived growth factor subunit B [K17386]
* GPCPD1 (136159349): glycerophosphocholine phosphodiesterase GPCPD1 [K18695; EC 3.1.4.2]
* PRKCB (136157384): classical protein kinase C beta type [K19662; EC 2.7.11.13]
* PRKCG (136158932): classical protein kinase C gamma type [K19663; EC 2.7.11.13]
